thiosulfate disproportionation III (rhodanese)

Organism: Solanum lycopersicum
Source: LycoCyc Gramene table (computationally predicted pathway/genome database)

Reaction steps:
1. thiosulfate + hydrogen cyanide => 2 H+ + sulfite + thiocyanate (EC 2.8.1.1; THIOSULFATE-SULFURTRANSFERASE-RXN; location: periplasm (sensu Gram-negative Bacteria), cytosol)
   enzyme: 3-mercaptopyruvate sulfurtransferase, encoded by SGN-U602200, SGN-U587459, SGN-U583533, SGN-U583535, SGN-U587458, SGN-U587455, SGN-U587456

Genes (7): SGN-U602200, SGN-U587459, SGN-U583533, SGN-U583535, SGN-U587458, SGN-U587455, SGN-U587456

Identifier: PWY-5350
Pathway class: Thiosulfate Disproportionation
Evidence in the reference record: experimental

Summary (from the reference record of this pathway):
Cyanide may be produced in plants during a number of biochemical processes including cyanogenic glucoside degradation and ethylene biosynthesis from methionine (rev in ). Cyanide is quite toxic and plants need mechanisms to protect themselves from this compound. β-cyanoalanine synthases appear to play a primary role in cyanide detoxification in plants (shown in the cyanide degradation pathway), however, other mechansims, such as the thiosulfanate disproportionation depicted in this pathway, may also be part of the cyanide detoxification process. Although the majority of cyanide may be actively metabolised by plants, cyanide may also contribute to the regulation of several plant processes such as ethylene biosynthesis, nitrate assimiliation, and seed germination. Arabidopsis plants have been shown to have thiosulfate sulfurtransferase activity that increases during the 5th and 6th week of the plant growth period [PMID 17408957]. Several sulfurtransferase enzymes have been shown to accept thiosulfate as a substrate in vitro, including ST1 (3-mercaptopyruvate sulfurtransferase), ST2 (3-mercaptopyruvate sulfurtransferase), and ST16 (sulfurtransferase), however, based on their low activity with this substrate, these are not good candidates for participating in this pathway in vivo [PMID 12482606, 10951223]. However, STR18 shows a high degree of activity in vitro [PMID 12482606] and its expression levels are only detectable in 5 and 6 week-old plants, closely matching the rise in thiosulfate sulfurtransferase activity observed in mature plants [PMID 17408957].
